Molybdopterin biosynthesis in Thalassomonas viridans XOM25

Genome GCF_000948985.2 (Gammaproteobacteria); 11 of 12 orthologous groups present.

- ModA, ABC-type molybdate transport system, periplasmic component (COG0725): SG34_RS33925 (WP_044840293.1, 259 aa)
- ModB, ABC-type molybdate transport system, permease component (COG4149): SG34_RS33930 (WP_044840294.1, 231 aa)
- ModC, ABC-type molybdate transport system, ATPase component (COG4148): SG34_RS33935 (WP_201778273.1, 370 aa)
- MoaA, GTP 3',8-cyclase MoaA (COG2896; EC 4.1.99.22): SG34_RS04680 (WP_044840387.1, 323 aa)
- MoaC, Molybdenum cofactor biosynthesis enzyme MoaC (COG0315; EC 4.6.1.17): SG34_RS04665 (WP_044840385.1, 173 aa)
- MoaE, Molybdopterin synthase catalytic subunit MoaE (COG0314; EC 2.8.1.12): SG34_RS04655 (WP_044840383.1, 150 aa)
- MoaD, Molybdopterin synthase sulfur carrier subunit MoaD (COG1977; EC 2.8.1.12): SG34_RS04660 (WP_044840384.1, 83 aa)
- MobA, Molybdopterin-guanine dinucleotide biosynthesis protein A (COG0746; EC 2.7.7.77): SG34_RS04675 (WP_236701297.1, 198 aa)
- ThiF, Molybdopterin biosynthesis adenylyltransferase (COG0476; EC 2.7.7.80): SG34_RS04650 (WP_236701296.1, 251 aa), SG34_RS16825 (WP_053047163.1, 478 aa)
- MoeA, Molybdopterin Mo-transferase (COG0303; EC 2.10.1.1): SG34_RS04685 (WP_044840388.1, 411 aa)
- MoaB, Molybdopterin adenylyltransferase MoaB/MogA (COG0521; EC 2.7.7.75): SG34_RS04670 (WP_044840386.1, 181 aa)
Not found in this genome: MobB (COG1763)
